Organism: Homo sapiens

Components:
1. ERCC1 (DNA excision repair protein ERCC-1, UniProt P07992)
2. SLX4 (Structure-specific endonuclease subunit SLX4, UniProt Q8IY92)
3. ERCC4 (DNA repair endonuclease XPF, UniProt Q92889)

hu.MAP: huMAP3_01069.1
Evidence: machine learning method evidence used in automatic assertion (ECO:0008004)

Complex: Predicted complex ERCC1-ERCC4-SLX4
Complex Portal accession: CPX-13569